Organism: Hymenobacter elongatus. Proteins placed by automatic annotation (unreviewed entries).

Sub-pathway: pyridoxal 5'-phosphate from pyridoxine 5'-phosphate
Step 1 of 1: pyridoxal 5'-phosphate synthase (EC 1.4.3.5). Genes: pdxH (E5J99_05780, A0A4Z0PNZ9)
  pyridoxine 5'-phosphate + O2 = pyridoxal 5'-phosphate + H2O2 [RHEA:15149]
  pyridoxamine 5'-phosphate + O2 + H2O = pyridoxal 5'-phosphate + H2O2 + NH4(+) [RHEA:15817]

Pathway: pyridoxal 5'-phosphate salvage (cofactor metabolism) in Hymenobacter elongatus.
